C21-steroid hormone metabolism in Urocolius indicus

Class: Lipid metabolism. Proteins placed by automatic annotation (unreviewed entries).

Member: cholesterol monooxygenase (side-chain-cleaving) (EC 1.14.15.6). Genes: Cyp11a1_2 (UROIND_R15054, A0A852KIH0), Cyp11a1_1 (UROIND_R13575, A0A852KKA2)
  6 reduced [adrenodoxin] + cholesterol + 3 O2 + 6 H(+) = 4-methylpentanal + pregnenolone + 6 oxidized [adrenodoxin] + 4 H2O [RHEA:35739]
